2-deoxy-D-ribose 1-phosphate degradation in Erysipelothrix inopinata

Class: Carbohydrate degradation. Proteins placed by automatic annotation (unreviewed entries).

Sub-pathway: D-glyceraldehyde 3-phosphate and acetaldehyde from 2-deoxy-alpha-D-ribose 1-phosphate
Step 2 of 2: deoxyribose-phosphate aldolase (EC 4.1.2.4). Genes: deoC (H9L01_08760, A0A7G9RXX7)
  2-deoxy-D-ribose 5-phosphate = D-glyceraldehyde 3-phosphate + acetaldehyde [RHEA:12821]
